L-kynurenine degradation in Apteryx owenii

Class: Amino-acid degradation. Proteins placed by automatic annotation (unreviewed entries).

Sub-pathway: L-alanine and anthranilate from L-kynurenine
Step 1 of 1: kynureninase (EC 3.7.1.3). Genes: KYNU (A0A8B9QFB5)
  L-kynurenine + H2O = anthranilate + L-alanine + H(+) [RHEA:16813]
  3-hydroxy-L-kynurenine + H2O = 3-hydroxyanthranilate + L-alanine + H(+) [RHEA:25143]

Sub-pathway: kynurenate from L-kynurenine
Step 1 of 2: kynurenine--oxoglutarate transaminase (EC 2.6.1.7); cysteine-S-conjugate beta-lyase (EC 4.4.1.13); kynurenine--glyoxylate transaminase (EC 2.6.1.63). Genes: ENSAOWG00000006559.1 (A0A8B9PEG0)
  L-kynurenine + 2-oxoglutarate = kynurenate + L-glutamate + H2O [RHEA:65560]
  an S-substituted L-cysteine + H2O = a thiol + pyruvate + NH4(+) [RHEA:18121]
  L-kynurenine + glyoxylate = kynurenate + glycine + H2O [RHEA:65896]
  3-hydroxy-L-kynurenine + glyoxylate = xanthurenate + glycine + H2O [RHEA:65900]
